Secondary metabolism

Organism: Secale cereale
Source: Plant Reactome R-SCR-2744344; GO: secondary metabolite biosynthetic process (GO:0044550)

Inferred computationally, by protein orthology, from the curated rice pathway; names of forms and residue numbers follow that pathway's proteins.

Parent pathway: Metabolism and regulation
Sub-pathways:
- 13-LOX and 13-HPL pathway
- Anthocyanin biosynthesis (delphinidin 3-O-glucoside)
- Anthocyanin biosynthesis (pelargonidin 3-O-glucoside, cyanidin 3-O-glucoside)
- Carotenoid biosynthesis
- Coumarin biosynthesis (via 2-coumarate)
- Divinyl ether biosynthesis II (13-LOX)
- Ent-kaurene biosynthesis
- Flavonoid biosynthesis
- Galactosylcyclitol biosynthesis
- Gentiodelphin biosynthesis
- Geranylgeranyldiphosphate biosynthesis II (plastidic)
- Hydroxycinnamic acid serotonin amides biosynthesis
- Kievitone biosynthesis
- Lactucaxanthin biosynthesis
- Leucodelphinidin biosynthesis
- Leucopelargonidin and leucocyanidin biosynthesis
- Linear furanocoumarin biosynthesis
- Lycopene catabolism
- Maackiain biosynthesis
- Medicarpin biosynthesis
- Mevalonate pathway
- Momilactone biosynthesis
- Monoterpene biosynthesis
- Myo-inositol biosynthesis
- Oleoresin monoterpene volatiles biosynthesis
- Phaseic acid biosynthesis
- Phenylpropanoid biosynthesis, initial reactions
- Phenylpropanoid biosynthesis
- Phytic acid biosynthesis
- Phytyl-PP biosynthesis
- Pinobanksin biosynthesis
- Polyisoprenoid biosynthesis
- Resveratrol biosynthesis
- Salicylate biosynthesis
- Secologanin and strictosidine biosynthesis
- Sterol biosynthesis
- Suberin biosynthesis
- Tricin biosynthesis
- UDP-N-acetylgalactosamine biosynthesis
- Wighteone and luteone biosynthesis

Genes (sub-pathways included) (246): SECCE1Rv1G0000390, SECCE1Rv1G0000400, SECCE1Rv1G0000410, SECCE1Rv1G0002750, SECCE1Rv1G0004220, SECCE1Rv1G0005490, SECCE1Rv1G0005530, SECCE1Rv1G0005550, SECCE1Rv1G0005560, SECCE1Rv1G0007840, SECCE1Rv1G0014990, SECCE1Rv1G0015000, SECCE1Rv1G0017420, SECCE1Rv1G0027800, SECCE1Rv1G0029950, SECCE1Rv1G0031160, SECCE1Rv1G0031260, SECCE1Rv1G0031490, SECCE1Rv1G0037530, SECCE1Rv1G0037610, SECCE1Rv1G0038710, SECCE1Rv1G0044090, SECCE1Rv1G0047290, SECCE1Rv1G0047300, SECCE1Rv1G0047500, SECCE1Rv1G0047540, SECCE1Rv1G0060020, SECCE1Rv1G0060770, SECCE1Rv1G0063470, SECCE2Rv1G0068120, SECCE2Rv1G0068150, SECCE2Rv1G0068370, SECCE2Rv1G0068400, SECCE2Rv1G0068410, SECCE2Rv1G0082700, SECCE2Rv1G0082710, SECCE2Rv1G0086850, SECCE2Rv1G0086880, SECCE2Rv1G0088830, SECCE2Rv1G0089000, SECCE2Rv1G0090630, SECCE2Rv1G0092740, SECCE2Rv1G0100300, SECCE2Rv1G0104750, SECCE2Rv1G0104940, SECCE2Rv1G0109930, SECCE2Rv1G0112840, SECCE2Rv1G0112860, SECCE2Rv1G0112870, SECCE2Rv1G0112880, SECCE2Rv1G0112890, SECCE2Rv1G0128670, SECCE2Rv1G0129100, SECCE2Rv1G0130830, SECCE2Rv1G0132200, SECCE2Rv1G0132220, SECCE2Rv1G0132550, SECCE2Rv1G0136880, SECCE2Rv1G0138230, SECCE2Rv1G0140860, SECCE2Rv1G0140890, SECCE2Rv1G0140900, SECCE2Rv1G0140910, SECCE3Rv1G0145210, SECCE3Rv1G0145930, SECCE3Rv1G0145970, SECCE3Rv1G0146020, SECCE3Rv1G0146950, SECCE3Rv1G0146980, SECCE3Rv1G0147320, SECCE3Rv1G0147520, SECCE3Rv1G0149060, SECCE3Rv1G0157040, SECCE3Rv1G0157310, SECCE3Rv1G0157460, SECCE3Rv1G0166200, SECCE3Rv1G0181850, SECCE3Rv1G0185130, SECCE3Rv1G0187980, SECCE3Rv1G0191170, SECCE3Rv1G0191340, SECCE3Rv1G0197350, SECCE3Rv1G0202460, SECCE3Rv1G0202470, SECCE3Rv1G0202490, SECCE3Rv1G0204390, SECCE3Rv1G0212840, SECCE4Rv1G0218770, SECCE4Rv1G0220960, SECCE4Rv1G0230770, SECCE4Rv1G0236280, SECCE4Rv1G0244180, SECCE4Rv1G0244470, SECCE4Rv1G0250920, SECCE4Rv1G0255590, SECCE4Rv1G0258560, SECCE4Rv1G0258710, SECCE4Rv1G0258720, SECCE4Rv1G0258770, SECCE4Rv1G0258780, SECCE4Rv1G0258790, SECCE4Rv1G0258800, SECCE4Rv1G0258830, SECCE4Rv1G0260380, SECCE4Rv1G0269600, SECCE4Rv1G0269610, SECCE4Rv1G0269620, SECCE4Rv1G0269630, SECCE4Rv1G0269640, SECCE4Rv1G0269650, SECCE4Rv1G0269660, SECCE4Rv1G0269680, SECCE4Rv1G0269690, SECCE4Rv1G0269700, SECCE4Rv1G0269710, SECCE4Rv1G0269740, SECCE4Rv1G0269750, SECCE4Rv1G0269770, SECCE4Rv1G0269780, SECCE4Rv1G0279090, SECCE4Rv1G0279110, SECCE4Rv1G0279160, SECCE4Rv1G0279170, SECCE4Rv1G0279760, SECCE4Rv1G0279770, SECCE4Rv1G0279790, SECCE4Rv1G0294390, SECCE4Rv1G0294800, SECCE4Rv1G0294830, SECCE4Rv1G0294880, SECCE4Rv1G0295050, SECCE4Rv1G0295060, SECCE4Rv1G0295070, SECCE4Rv1G0295100, SECCE4Rv1G0296140, SECCE4Rv1G0296490, SECCE5Rv1G0301650, SECCE5Rv1G0317160, SECCE5Rv1G0317650, SECCE5Rv1G0318170, SECCE5Rv1G0322040, SECCE5Rv1G0324680, SECCE5Rv1G0325470, SECCE5Rv1G0329470, SECCE5Rv1G0330630, SECCE5Rv1G0331020, SECCE5Rv1G0334060, SECCE5Rv1G0334830, SECCE5Rv1G0337280, SECCE5Rv1G0338650, SECCE5Rv1G0339630, SECCE5Rv1G0342030, SECCE5Rv1G0353130, SECCE5Rv1G0359660, SECCE5Rv1G0361770, SECCE5Rv1G0364630, SECCE5Rv1G0368330, SECCE5Rv1G0369450, SECCE5Rv1G0371090, SECCE5Rv1G0372770, SECCE5Rv1G0372830, SECCE5Rv1G0374950, SECCE5Rv1G0374960, SECCE5Rv1G0375080, SECCE5Rv1G0375550, SECCE5Rv1G0375560, SECCE5Rv1G0376290, SECCE5Rv1G0376710, SECCE6Rv1G0388090, SECCE6Rv1G0388840, SECCE6Rv1G0389100, SECCE6Rv1G0394810, SECCE6Rv1G0397420, SECCE6Rv1G0397930, SECCE6Rv1G0399240, SECCE6Rv1G0399250, SECCE6Rv1G0399260, SECCE6Rv1G0403770, SECCE6Rv1G0405500, SECCE6Rv1G0406040, SECCE6Rv1G0406120, SECCE6Rv1G0409170, SECCE6Rv1G0423120, SECCE6Rv1G0430660, SECCE6Rv1G0433280, SECCE6Rv1G0433300, SECCE6Rv1G0439530, SECCE6Rv1G0444730, SECCE6Rv1G0444830, SECCE6Rv1G0445640, SECCE6Rv1G0447080, SECCE6Rv1G0447100, SECCE6Rv1G0447340, SECCE6Rv1G0447380, SECCE7Rv1G0456210, SECCE7Rv1G0463340, SECCE7Rv1G0463980, SECCE7Rv1G0465390, SECCE7Rv1G0469780, SECCE7Rv1G0473890, SECCE7Rv1G0476670, SECCE7Rv1G0483770, SECCE7Rv1G0492130, SECCE7Rv1G0497230, SECCE7Rv1G0506050, SECCE7Rv1G0508090, SECCE7Rv1G0514830, SECCE7Rv1G0518720, SECCE7Rv1G0519880, SECCE7Rv1G0519890, SECCE7Rv1G0519900, SECCE7Rv1G0520050, SECCE7Rv1G0520060, SECCE7Rv1G0520120, SECCE7Rv1G0520130, SECCE7Rv1G0520160, SECCE7Rv1G0520170, SECCE7Rv1G0520210, SECCE7Rv1G0520230, SECCE7Rv1G0520240, SECCE7Rv1G0521420, SECCE7Rv1G0521430, SECCE7Rv1G0522470, SECCE7Rv1G0525970, SECCEUnv1G0527340, SECCEUnv1G0529460, SECCEUnv1G0531410, SECCEUnv1G0531940, SECCEUnv1G0532010, SECCEUnv1G0538540, SECCEUnv1G0543730, SECCEUnv1G0543740, SECCEUnv1G0543770, SECCEUnv1G0546710, SECCEUnv1G0546720, SECCEUnv1G0548590, SECCEUnv1G0552700, SECCEUnv1G0556640, SECCEUnv1G0556690, SECCEUnv1G0558350, SECCEUnv1G0561810, SECCEUnv1G0562080, SECCEUnv1G0562140, SECCEUnv1G0565540, SECCEUnv1G0568110, SECCEUnv1G0568130